L-valine biosynthesis in Streptomyces shenzhenensis

Class: Amino-acid biosynthesis. Proteins placed by automatic annotation (unreviewed entries).

Sub-pathway: L-valine from pyruvate
Step 1 of 4: acetolactate synthase (EC 2.2.1.6). Genes: CTZ28_18780 (A0A3M0I3X1), CTZ28_13765 (A0A3M0I6N8), CTZ28_18775 (A0A3M0I8E8)
  2 pyruvate + H(+) = (2S)-2-acetolactate + CO2 [RHEA:25249]
Step 2 of 4: ketol-acid reductoisomerase (NADP(+)) (EC 1.1.1.86); ketol-acid reductoisomerase [NAD(P)(+)] (EC 1.1.1.383). Genes: ilvC (CTZ28_18785, A0A3M0I7Q4)
  (2R)-2,3-dihydroxy-3-methylbutanoate + NADP(+) = (2S)-2-acetolactate + NADPH + H(+) [RHEA:22068]
  (2R,3R)-2,3-dihydroxy-3-methylpentanoate + NADP(+) = (S)-2-ethyl-2-hydroxy-3-oxobutanoate + NADPH + H(+) [RHEA:13493]
Step 3 of 4: dihydroxy-acid dehydratase (EC 4.2.1.9). Genes: ilvD (CTZ28_36900, A0A3M0HVF9)
  (2R,3R)-2,3-dihydroxy-3-methylpentanoate = (S)-3-methyl-2-oxopentanoate + H2O [RHEA:27694]
  (2R)-2,3-dihydroxy-3-methylbutanoate = 3-methyl-2-oxobutanoate + H2O [RHEA:24809]
Step 4 of 4: branched-chain-amino-acid transaminase (EC 2.6.1.42). Genes: CTZ28_18830 (A0A3M0I8F9)
  L-valine + 2-oxoglutarate = 3-methyl-2-oxobutanoate + L-glutamate [RHEA:24813]
  L-isoleucine + 2-oxoglutarate = (S)-3-methyl-2-oxopentanoate + L-glutamate [RHEA:24801]
  L-leucine + 2-oxoglutarate = 4-methyl-2-oxopentanoate + L-glutamate [RHEA:18321]
